Wood Ljungadhl Pathway in Desulfotomaculum arcticum DSM 17038
Subsystem of EMBL GEMs Desulfotomaculum arcticum DSM 17038, a genome-scale metabolic model of Desulfotomaculum arcticum DSM 17038. It holds 3 reactions and 10 genes.
The model file names no subsystems; reactions are grouped by the subsystem or pathway that their identifiers have in BiGG, VMH, KEGG or MetaCyc, so a group may be only a fragment of its pathway.

- CO2 + H+ + Ferredoxin (reduced form 4:2) -> Formate + Ferredoxin (oxidized form 4:2) in the cytosol. Formate Dehydrogenase(Ferredoxin dependent), encoded by WP_092468218.1.
- CO2 + CoA + H+ + Ferredoxin (reduced form 4:2) + Methylcorrinoid iron sulfur protein -> Acetyl-CoA + H2O + Ferredoxin (oxidized form 4:2) + Corrinoid Iron sulfur protein in the cytosol. CODH/Acetyl-CoA synthase (Wood-Ljundahl), encoded by WP_092468366.1 and WP_092468370.1 and WP_092470693.1 and WP_092470757.1 and WP_092475071.1 and WP_092475968.1 and WP_092475971.1 and WP_092475974.1.
- 5-Methyltetrahydrofolate + Corrinoid Iron sulfur protein <-> 5,6,7,8-Tetrahydrofolate + Methylcorrinoid iron sulfur protein in the cytosol. Methyltetrahydrofolate:corrinoid/iron-sulfur protein methyltransferase (MeTr), encoded by WP_092475965.1.

Genes: WP_092468366.1, WP_092468370.1, WP_092470693.1, WP_092470757.1, WP_092475071.1, WP_092475968.1, WP_092475971.1, WP_092475974.1, WP_092468218.1, WP_092475965.1